Pantothenate/CoA biosynthesis in Methanocaldococcus jannaschii DSM 2661

Genome GCF_000091665.1 (Euryarchaeota); 6 of 13 orthologous groups present.

- GadA, Aspartate 1-decarboxylase (COG0076; EC 4.1.1.11): MJ_RS00255 (WP_064496377.1, 393 aa)
- aPPS, Archaeal pantothenate synthetase (pantoate--beta-alanine ligase, ADP-forming) (COG1701; EC 6.3.2.44): MJ_RS01090 (WP_064496422.1, 260 aa)
- PoK, Archaeal pantoate kinase (COG1829; EC 2.7.1.169): MJ_RS05220 (WP_010870483.1, 270 aa)
- CoaBC, Phosphopantothenoylcysteine synthetase (COG0452; EC 4.1.1.36;EC 6.3.2.5): MJ_RS04890 (WP_064496663.1, 398 aa)
- CAB4, Phosphopantetheine adenylyltransferase (COG1019; EC 2.7.7.3): MJ_RS05530 (WP_010870543.1, 147 aa)
- CoaE, Dephospho-CoA kinase (COG0237; EC 2.7.1.24): MJ_RS07480 (WP_010870916.1, 197 aa)
Not found in this genome: PanB (COG0413), PanE (COG1893), PanD (COG0853), PanC (COG0414), CoaA (COG1072), PanK (COG5146), CoaD (COG0669)
